MapMan bin: Cell cycle organisation > mitosis and meiosis > meiotic recombination > meiotic double strand break initiation > meiotic topoisomerase-VI complex
Species: Ceratophyllum demersum
Database: MapMan bin assignment (PLAZA 5.0)
Identifier: 13.3.5.2.1
Parent bin: Cell cycle organisation > mitosis and meiosis > meiotic recombination > meiotic double strand break initiation
Child terms with annotated genes: Cell cycle organisation > mitosis and meiosis > meiotic recombination > meiotic double strand break initiation > meiotic topoisomerase-VI complex > component b/MTOP6b (2); Cell cycle organisation > mitosis and meiosis > meiotic recombination > meiotic double strand break initiation > meiotic topoisomerase-VI complex > accessory component MIDGET (2); Cell cycle organisation > mitosis and meiosis > meiotic recombination > meiotic double strand break initiation > meiotic topoisomerase-VI complex > accessory component RHL1 (1)

Cell cycle organisation > mitosis and meiosis > meiotic recombination > meiotic double strand break initiation > meiotic topoisomerase-VI complex > component b/MTOP6b (2):
CDE07G0681, CDE06G0043

Cell cycle organisation > mitosis and meiosis > meiotic recombination > meiotic double strand break initiation > meiotic topoisomerase-VI complex > accessory component MIDGET (2):
CDE02G3091, CDE06G1557

Cell cycle organisation > mitosis and meiosis > meiotic recombination > meiotic double strand break initiation > meiotic topoisomerase-VI complex > accessory component RHL1 (1):
- CDE04G1004
